Path2Models BMID000000141663: Fructose and mannose metabolism
Organism: Cronobacter turicensis (strain DSM 18703 / LMG 23827 / z3032)
27 reactions and 49 genes.
The model assigns no subsystems; reactions are grouped by the KEGG pathway of their KEGG reaction, so a group may be only a fragment of its pathway. Arrows are two-way because the pipeline did not curate directions.

reaction | equation | compartment | EC | gene rule | PMID
D-fructose-1,6-bisphosphate D-glyceraldehyde-3-phosphate-lyase (glycerone-phosphate-forming) | D-fructofuranose 1,6-bisphosphate(4-) ⇌ D-glyceraldehyde 3-phosphate + glycerone phosphate | intracellular | 4.1.2.13 | CTU_27780 or CTU_34680 or MetaCyc_GI0P_2846_MONOMER or MetaCyc_GI0P_3558_MONOMER or MetaCyc_GI0P_3876_MONOMER | -
D-glyceraldehyde-3-phosphate aldose-ketose-isomerase | glycerone phosphate ⇌ D-glyceraldehyde 3-phosphate | intracellular | 5.3.1.1 | CTU_01220 or MetaCyc_GI0P_123_MONOMER | -
D-Fructose 1-phosphate D-glyceraldehyde-3-phosphate-lyase | D-glyceraldehyde + glycerone phosphate ⇌ D-fructofuranose 1-phosphate(2-) | intracellular | 4.1.2.13 | CTU_27780 or CTU_34680 or MetaCyc_GI0P_2846_MONOMER or MetaCyc_GI0P_3558_MONOMER or MetaCyc_GI0P_3876_MONOMER | -
Protein-N(pai)-phosphohistidine:sugar N(pai)-phosphotransferase | 2 H(+) + Protein histidine + D-fructofuranose 1-phosphate(2-) ⇌ beta-D-fructofuranose + Protein N(pi)-phospho-L-histidine | intracellular | 2.7.1.69 | CTU_28310 or CTU_28330 | -
Protein-N(pai)-phosphohistidine:sugar N(pai)-phosphotransferase | 2 H(+) + Protein histidine + D-sorbitol-6-phosphate ⇌ D-mannitol + Protein N(pi)-phospho-L-histidine | intracellular | 2.7.1.69 | CTU_01290 | -
Protein-N(pai)-phosphohistidine:sugar N(pai)-phosphotransferase | 2 H(+) + D-mannopyranose 6-phosphate(2-) + Protein histidine ⇌ D-mannopyranose + Protein N(pi)-phospho-L-histidine | intracellular | 2.7.1.69 | CTU_25000 or CTU_25010 or CTU_25020 | -
ATP:D-mannose 6-phosphotransferase | H(+) + D-mannopyranose 6-phosphate(2-) + ADP ⇌ D-mannopyranose + ATP | intracellular | 2.7.1.1, 2.7.1.7 | CTU_25000 or CTU_25010 or CTU_25020 | -
alpha-D-Glucose aldose-ketose-isomerase | alpha-D-glucose ⇌ beta-D-fructofuranose | intracellular | 5.3.1.5 | CTU_40730 | -
ATP:D-fructose 6-phosphotransferase | H(+) + ADP + beta-D-fructofuranose 6-phosphate(2-) ⇌ beta-D-fructofuranose + ATP | intracellular | 2.7.1.1, 2.7.1.4 | CTU_04490 or CTU_09710 | -
ATP:D-fructose 1-phosphotransferase | H(+) + ADP + D-fructofuranose 1-phosphate(2-) ⇌ beta-D-fructofuranose + ATP | intracellular | 2.7.1.3 | CTU_28310 or CTU_28330 or MetaCyc_GI0P_4274_MONOMER | -
ATP:D-fructose-1-phosphate 6-phosphotransferase | H(+) + D-fructofuranose 1,6-bisphosphate(4-) + ADP ⇌ ATP + D-fructofuranose 1-phosphate(2-) | intracellular | 2.7.1.56 | CTU_28320 or MetaCyc_GI0P_1892_MONOMER or MetaCyc_GI0P_2900_MONOMER | -
L-Rhamnulose-1-phosphate lactaldehyde-lyase | (S)-lactaldehyde + glycerone phosphate ⇌ L-rhamnulose 1-phosphate(2-) | intracellular | 4.1.2.19 | CTU_01540 or MetaCyc_GI0P_155_MONOMER | -
ATP:L-rhamnulose 1-phosphotransferase | H(+) + L-rhamnulose 1-phosphate(2-) + ADP ⇌ L-rhamnulose + ATP | intracellular | 2.7.1.5 | CTU_01560 or MetaCyc_GI0P_157_MONOMER | -
L-Rhamnose ketol-isomerase | L-rhamnulose ⇌ L-rhamnopyranose | intracellular | 5.3.1.14 | CTU_01550 or MetaCyc_GI0P_156_MONOMER | -
R02438 | L-rhamnofuranose ⇌ L-rhamnopyranose | intracellular | - | - | -
ATP:D-fructose-6-phosphate 1-phosphotransferase | H(+) + D-fructofuranose 1,6-bisphosphate(4-) + ADP ⇌ ATP + beta-D-fructofuranose 6-phosphate(2-) | intracellular | 2.7.1.11 | CTU_18360 or CTU_41100 or CTU_01260 or CTU_36260 or MetaCyc_GI0P_4211_MONOMER | -
D-Fructose-1,6-bisphosphate 1-phosphohydrolase | H2O + D-fructofuranose 1,6-bisphosphate(4-) ⇌ beta-D-fructofuranose 6-phosphate(2-) + phosphate | intracellular | 3.1.3.11 | CTU_01260 or CTU_36260 or CTU_18360 or CTU_41100 or MetaCyc_GI0P_127_MONOMER or MetaCyc_GI0P_1419_MONOMER or MetaCyc_GI0P_3718_MONOMER | -
D-Mannitol-1-phosphate:NAD+ 5-oxidoreductase | H(+) + NADH(2-) + beta-D-fructofuranose 6-phosphate(2-) ⇌ NAD(+) + D-sorbitol-6-phosphate | intracellular | 1.1.1.140, 1.1.1.17 | CTU_01280 | -
D-mannose-6-phosphate aldose-ketose-isomerase | beta-D-fructofuranose 6-phosphate(2-) ⇌ D-mannopyranose 6-phosphate(2-) | intracellular | 5.3.1.8 | CTU_20190 or CTU_22790 or MetaCyc_GI0P_2077_MONOMER | -
D-mannose 6-phosphate 1,6-phosphomutase | alpha-D-mannose 1-phosphate(2-) ⇌ D-mannopyranose 6-phosphate(2-) | intracellular | 5.4.2.8 | CTU_27450 or MetaCyc_GI0P_2813_MONOMER | -
diphosphate:D-fructose-6-phosphate 1-phosphotransferase | H(+) + D-fructofuranose 1,6-bisphosphate(4-) + phosphate ⇌ diphosphate(3-) + beta-D-fructofuranose 6-phosphate(2-) | intracellular | 2.7.1.90 | CTU_01260 or CTU_18360 or CTU_36260 or CTU_41100 | -
GTP:alpha-D-mannose-1-phosphate guanylyltransferase | H(+) + GTP + alpha-D-mannose 1-phosphate(2-) ⇌ diphosphate(3-) + GDP-alpha-D-mannose | intracellular | 2.7.7.13 | CTU_27460 or MetaCyc_GI0P_2814_MONOMER | -
GDP-mannose 4,6-hydro-lyase (GDP-4-dehydro-6-deoxy-D-mannose-forming) | H2O + GDP-4-dehydro-6-deoxy-alpha-D-mannose(2-) ⇌ GDP-alpha-D-mannose | intracellular | 4.2.1.47 | CTU_27500 or MetaCyc_GI0P_2818_MONOMER | -
GDP:D-mannose-1-phosphate guanylyltransferase | H(+) + GDP-alpha-D-mannose + phosphate ⇌ H(+) + GDP(2-) + alpha-D-mannose 1-phosphate(2-) | intracellular | 2.7.7.22 | CTU_27460 | -
GDP-mannose:3-phosphoglycerate 3-a-D-mannosyltransferase | H(+) + 2-(alpha-D-mannosyl)-3-phosphonatoglycerate(3-) + GDP(2-) ⇌ H(+) + 3-phospho-D-glycerate + GDP-alpha-D-mannose | intracellular | 2.4.1.217 | - | -
GDP-L-fucose:NADP+ 4-oxidoreductase (3,5-epimerizing) | H(+) + GDP-4-dehydro-6-deoxy-alpha-D-mannose(2-) + NADPH ⇌ GDP-beta-L-fucose(2-) + NADP(+) | intracellular | 1.1.1.271 | CTU_27490 or MetaCyc_GI0P_2816_MONOMER or MetaCyc_GI0P_2817_MONOMER | -
alpha-D-mannosyl-3-phosphoglycerate phosphohydrolase | 2-(alpha-D-mannosyl)-D-glycerate + phosphate ⇌ 2-(alpha-D-mannosyl)-3-phosphonatoglycerate(3-) + H2O | intracellular | 3.1.3.70 | CTU_26710 or MetaCyc_GI0P_2734_MONOMER | -